ecModel (Yeast-Species-GEMs, ec_Eremothecium_sinecaudum_GEM): Reactions with no subsystem (part 8 of 15)
Organism: Eremothecium sinecaudum
2982 reactions and 502 genes.

- 1-phosphatidyl-1D-myo-inositol (1-18:0, 2-16:1) → 0.837082 1-phosphatidyl-1D-myo-inositol backbone + 0.254413 C16:1 chain + 0.284483 C18:0 chain in the cytoplasm. 1-phosphatidyl-1D-myo-inositol (1-18:0, 2-16:1) [cytoplasm] SLIME rxn, no gene assigned.
- 1-phosphatidyl-1D-myo-inositol (1-18:0, 2-16:1) [cytoplasm] → 1-phosphatidyl-1D-myo-inositol (1-18:0, 2-16:1) [endoplasmic reticulum membrane]. 1-phosphatidyl-1D-myo-inositol (1-18:0, 2-16:1) transport, cytoplasm-ER membrane, no gene assigned.
- H2O + 1-phosphatidyl-1D-myo-inositol 3,5-bisphosphate (1-16:0, 2-16:1) → phosphate + 1-phosphatidyl-1D-myo-inositol 3-phosphate (1-16:0, 2-16:1) in the vacuolar membrane. PI 3,5-P2 phosphatase (1-16:0, 2-16:1), vacuolar membrane (EC 3.1.3.-), encoded by VAC14 [A0A0X8HR50_9SACH] and FIG4 [A0A120K2C6_9SACH].
- 1-phosphatidyl-1D-myo-inositol 3-phosphate (1-16:0, 2-16:1) [vacuolar membrane] → 1-phosphatidyl-1D-myo-inositol 3-phosphate (1-16:0, 2-16:1) [endoplasmic reticulum membrane]. 1-phosphatidyl-1D-myo-inositol 3-phosphate (1-16:0, 2-16:1) transport, vacuolar membrane-ER membrane, no gene assigned.
- 1-phosphatidyl-1D-myo-inositol 3-phosphate (1-16:0, 2-16:1) [endoplasmic reticulum membrane] → 1-phosphatidyl-1D-myo-inositol 3-phosphate (1-16:0, 2-16:1) [vacuolar membrane]. 1-phosphatidyl-1D-myo-inositol 3-phosphate (1-16:0, 2-16:1) transport, vacuolar membrane-ER membrane (reversible), no gene assigned.
- 1-phosphatidyl-1D-myo-inositol 3-phosphate (1-16:0, 2-16:1) [vacuolar membrane] → 1-phosphatidyl-1D-myo-inositol 3-phosphate (1-16:0, 2-16:1) [Golgi membrane]. 1-phosphatidyl-1D-myo-inositol 3-phosphate (1-16:0, 2-16:1) transport, vacuolar membrane-Golgi membrane, no gene assigned.
- 1-phosphatidyl-1D-myo-inositol 3-phosphate (1-16:0, 2-16:1) [Golgi membrane] → 1-phosphatidyl-1D-myo-inositol 3-phosphate (1-16:0, 2-16:1) [vacuolar membrane]. 1-phosphatidyl-1D-myo-inositol 3-phosphate (1-16:0, 2-16:1) transport, vacuolar membrane-Golgi membrane (reversible), no gene assigned.
- H2O + 1-phosphatidyl-1D-myo-inositol 3,5-bisphosphate (1-16:1, 2-16:1) → phosphate + 1-phosphatidyl-1D-myo-inositol 3-phosphate (1-16:1, 2-16:1) in the vacuolar membrane. PI 3,5-P2 phosphatase (1-16:1, 2-16:1), vacuolar membrane (EC 3.1.3.-), encoded by VAC14 [A0A0X8HR50_9SACH] and FIG4 [A0A120K2C6_9SACH].
- 1-phosphatidyl-1D-myo-inositol 3-phosphate (1-16:1, 2-16:1) [vacuolar membrane] → 1-phosphatidyl-1D-myo-inositol 3-phosphate (1-16:1, 2-16:1) [endoplasmic reticulum membrane]. 1-phosphatidyl-1D-myo-inositol 3-phosphate (1-16:1, 2-16:1) transport, vacuolar membrane-ER membrane, no gene assigned.
- 1-phosphatidyl-1D-myo-inositol 3-phosphate (1-16:1, 2-16:1) [endoplasmic reticulum membrane] → 1-phosphatidyl-1D-myo-inositol 3-phosphate (1-16:1, 2-16:1) [vacuolar membrane]. 1-phosphatidyl-1D-myo-inositol 3-phosphate (1-16:1, 2-16:1) transport, vacuolar membrane-ER membrane (reversible), no gene assigned.
- 1-phosphatidyl-1D-myo-inositol 3-phosphate (1-16:1, 2-16:1) [vacuolar membrane] → 1-phosphatidyl-1D-myo-inositol 3-phosphate (1-16:1, 2-16:1) [Golgi membrane]. 1-phosphatidyl-1D-myo-inositol 3-phosphate (1-16:1, 2-16:1) transport, vacuolar membrane-Golgi membrane, no gene assigned.
- 1-phosphatidyl-1D-myo-inositol 3-phosphate (1-16:1, 2-16:1) [Golgi membrane] → 1-phosphatidyl-1D-myo-inositol 3-phosphate (1-16:1, 2-16:1) [vacuolar membrane]. 1-phosphatidyl-1D-myo-inositol 3-phosphate (1-16:1, 2-16:1) transport, vacuolar membrane-Golgi membrane (reversible), no gene assigned.
- H2O + 1-phosphatidyl-1D-myo-inositol 3,5-bisphosphate (1-18:0, 2-16:1) → phosphate + 1-phosphatidyl-1D-myo-inositol 3-phosphate (1-18:0, 2-16:1) in the vacuolar membrane. PI 3,5-P2 phosphatase (1-18:0, 2-16:1), vacuolar membrane (EC 3.1.3.-), encoded by VAC14 [A0A0X8HR50_9SACH] and FIG4 [A0A120K2C6_9SACH].
- 1-phosphatidyl-1D-myo-inositol 3-phosphate (1-18:0, 2-16:1) [vacuolar membrane] → 1-phosphatidyl-1D-myo-inositol 3-phosphate (1-18:0, 2-16:1) [endoplasmic reticulum membrane]. 1-phosphatidyl-1D-myo-inositol 3-phosphate (1-18:0, 2-16:1) transport, vacuolar membrane-ER membrane, no gene assigned.
- 1-phosphatidyl-1D-myo-inositol 3-phosphate (1-18:0, 2-16:1) [endoplasmic reticulum membrane] → 1-phosphatidyl-1D-myo-inositol 3-phosphate (1-18:0, 2-16:1) [vacuolar membrane]. 1-phosphatidyl-1D-myo-inositol 3-phosphate (1-18:0, 2-16:1) transport, vacuolar membrane-ER membrane (reversible), no gene assigned.
- 1-phosphatidyl-1D-myo-inositol 3-phosphate (1-18:0, 2-16:1) [vacuolar membrane] → 1-phosphatidyl-1D-myo-inositol 3-phosphate (1-18:0, 2-16:1) [Golgi membrane]. 1-phosphatidyl-1D-myo-inositol 3-phosphate (1-18:0, 2-16:1) transport, vacuolar membrane-Golgi membrane, no gene assigned.
- 1-phosphatidyl-1D-myo-inositol 3-phosphate (1-18:0, 2-16:1) [Golgi membrane] → 1-phosphatidyl-1D-myo-inositol 3-phosphate (1-18:0, 2-16:1) [vacuolar membrane]. 1-phosphatidyl-1D-myo-inositol 3-phosphate (1-18:0, 2-16:1) transport, vacuolar membrane-Golgi membrane (reversible), no gene assigned.
- H2O + 1-phosphatidyl-1D-myo-inositol 3,5-bisphosphate (1-18:1, 2-16:1) → phosphate + 1-phosphatidyl-1D-myo-inositol 3-phosphate (1-18:1, 2-16:1) in the vacuolar membrane. PI 3,5-P2 phosphatase (1-18:1, 2-16:1), vacuolar membrane (EC 3.1.3.-), encoded by VAC14 [A0A0X8HR50_9SACH] and FIG4 [A0A120K2C6_9SACH].
- 1-phosphatidyl-1D-myo-inositol 3-phosphate (1-18:1, 2-16:1) [vacuolar membrane] → 1-phosphatidyl-1D-myo-inositol 3-phosphate (1-18:1, 2-16:1) [endoplasmic reticulum membrane]. 1-phosphatidyl-1D-myo-inositol 3-phosphate (1-18:1, 2-16:1) transport, vacuolar membrane-ER membrane, no gene assigned.
- 1-phosphatidyl-1D-myo-inositol 3-phosphate (1-18:1, 2-16:1) [endoplasmic reticulum membrane] → 1-phosphatidyl-1D-myo-inositol 3-phosphate (1-18:1, 2-16:1) [vacuolar membrane]. 1-phosphatidyl-1D-myo-inositol 3-phosphate (1-18:1, 2-16:1) transport, vacuolar membrane-ER membrane (reversible), no gene assigned.
- 1-phosphatidyl-1D-myo-inositol 3-phosphate (1-18:1, 2-16:1) [vacuolar membrane] → 1-phosphatidyl-1D-myo-inositol 3-phosphate (1-18:1, 2-16:1) [Golgi membrane]. 1-phosphatidyl-1D-myo-inositol 3-phosphate (1-18:1, 2-16:1) transport, vacuolar membrane-Golgi membrane, no gene assigned.
- 1-phosphatidyl-1D-myo-inositol 3-phosphate (1-18:1, 2-16:1) [Golgi membrane] → 1-phosphatidyl-1D-myo-inositol 3-phosphate (1-18:1, 2-16:1) [vacuolar membrane]. 1-phosphatidyl-1D-myo-inositol 3-phosphate (1-18:1, 2-16:1) transport, vacuolar membrane-Golgi membrane (reversible), no gene assigned.
- H2O + 1-phosphatidyl-1D-myo-inositol 3,5-bisphosphate (1-16:0, 2-18:1) → phosphate + 1-phosphatidyl-1D-myo-inositol 3-phosphate (1-16:0, 2-18:1) in the vacuolar membrane. PI 3,5-P2 phosphatase (1-16:0, 2-18:1), vacuolar membrane (EC 3.1.3.-), encoded by VAC14 [A0A0X8HR50_9SACH] and FIG4 [A0A120K2C6_9SACH].
- 1-phosphatidyl-1D-myo-inositol 3-phosphate (1-16:0, 2-18:1) [vacuolar membrane] → 1-phosphatidyl-1D-myo-inositol 3-phosphate (1-16:0, 2-18:1) [endoplasmic reticulum membrane]. 1-phosphatidyl-1D-myo-inositol 3-phosphate (1-16:0, 2-18:1) transport, vacuolar membrane-ER membrane, no gene assigned.
- 1-phosphatidyl-1D-myo-inositol 3-phosphate (1-16:0, 2-18:1) [endoplasmic reticulum membrane] → 1-phosphatidyl-1D-myo-inositol 3-phosphate (1-16:0, 2-18:1) [vacuolar membrane]. 1-phosphatidyl-1D-myo-inositol 3-phosphate (1-16:0, 2-18:1) transport, vacuolar membrane-ER membrane (reversible), no gene assigned.
- 1-phosphatidyl-1D-myo-inositol 3-phosphate (1-16:0, 2-18:1) [vacuolar membrane] → 1-phosphatidyl-1D-myo-inositol 3-phosphate (1-16:0, 2-18:1) [Golgi membrane]. 1-phosphatidyl-1D-myo-inositol 3-phosphate (1-16:0, 2-18:1) transport, vacuolar membrane-Golgi membrane, no gene assigned.
- 1-phosphatidyl-1D-myo-inositol 3-phosphate (1-16:0, 2-18:1) [Golgi membrane] → 1-phosphatidyl-1D-myo-inositol 3-phosphate (1-16:0, 2-18:1) [vacuolar membrane]. 1-phosphatidyl-1D-myo-inositol 3-phosphate (1-16:0, 2-18:1) transport, vacuolar membrane-Golgi membrane (reversible), no gene assigned.
- H2O + 1-phosphatidyl-1D-myo-inositol 3,5-bisphosphate (1-16:1, 2-18:1) → phosphate + 1-phosphatidyl-1D-myo-inositol 3-phosphate (1-16:1, 2-18:1) in the vacuolar membrane. PI 3,5-P2 phosphatase (1-16:1, 2-18:1), vacuolar membrane (EC 3.1.3.-), encoded by VAC14 [A0A0X8HR50_9SACH] and FIG4 [A0A120K2C6_9SACH].
- 1-phosphatidyl-1D-myo-inositol 3-phosphate (1-16:1, 2-18:1) [vacuolar membrane] → 1-phosphatidyl-1D-myo-inositol 3-phosphate (1-16:1, 2-18:1) [endoplasmic reticulum membrane]. 1-phosphatidyl-1D-myo-inositol 3-phosphate (1-16:1, 2-18:1) transport, vacuolar membrane-ER membrane, no gene assigned.
- 1-phosphatidyl-1D-myo-inositol 3-phosphate (1-16:1, 2-18:1) [endoplasmic reticulum membrane] → 1-phosphatidyl-1D-myo-inositol 3-phosphate (1-16:1, 2-18:1) [vacuolar membrane]. 1-phosphatidyl-1D-myo-inositol 3-phosphate (1-16:1, 2-18:1) transport, vacuolar membrane-ER membrane (reversible), no gene assigned.
- 1-phosphatidyl-1D-myo-inositol 3-phosphate (1-16:1, 2-18:1) [vacuolar membrane] → 1-phosphatidyl-1D-myo-inositol 3-phosphate (1-16:1, 2-18:1) [Golgi membrane]. 1-phosphatidyl-1D-myo-inositol 3-phosphate (1-16:1, 2-18:1) transport, vacuolar membrane-Golgi membrane, no gene assigned.
- 1-phosphatidyl-1D-myo-inositol 3-phosphate (1-16:1, 2-18:1) [Golgi membrane] → 1-phosphatidyl-1D-myo-inositol 3-phosphate (1-16:1, 2-18:1) [vacuolar membrane]. 1-phosphatidyl-1D-myo-inositol 3-phosphate (1-16:1, 2-18:1) transport, vacuolar membrane-Golgi membrane (reversible), no gene assigned.
- H2O + 1-phosphatidyl-1D-myo-inositol 3,5-bisphosphate (1-18:0, 2-18:1) → phosphate + 1-phosphatidyl-1D-myo-inositol 3-phosphate (1-18:0, 2-18:1) in the vacuolar membrane. PI 3,5-P2 phosphatase (1-18:0, 2-18:1), vacuolar membrane (EC 3.1.3.-), encoded by VAC14 [A0A0X8HR50_9SACH] and FIG4 [A0A120K2C6_9SACH].
- 1-phosphatidyl-1D-myo-inositol 3-phosphate (1-18:0, 2-18:1) [vacuolar membrane] → 1-phosphatidyl-1D-myo-inositol 3-phosphate (1-18:0, 2-18:1) [endoplasmic reticulum membrane]. 1-phosphatidyl-1D-myo-inositol 3-phosphate (1-18:0, 2-18:1) transport, vacuolar membrane-ER membrane, no gene assigned.
- 1-phosphatidyl-1D-myo-inositol 3-phosphate (1-18:0, 2-18:1) [endoplasmic reticulum membrane] → 1-phosphatidyl-1D-myo-inositol 3-phosphate (1-18:0, 2-18:1) [vacuolar membrane]. 1-phosphatidyl-1D-myo-inositol 3-phosphate (1-18:0, 2-18:1) transport, vacuolar membrane-ER membrane (reversible), no gene assigned.
- 1-phosphatidyl-1D-myo-inositol 3-phosphate (1-18:0, 2-18:1) [vacuolar membrane] → 1-phosphatidyl-1D-myo-inositol 3-phosphate (1-18:0, 2-18:1) [Golgi membrane]. 1-phosphatidyl-1D-myo-inositol 3-phosphate (1-18:0, 2-18:1) transport, vacuolar membrane-Golgi membrane, no gene assigned.
- 1-phosphatidyl-1D-myo-inositol 3-phosphate (1-18:0, 2-18:1) [Golgi membrane] → 1-phosphatidyl-1D-myo-inositol 3-phosphate (1-18:0, 2-18:1) [vacuolar membrane]. 1-phosphatidyl-1D-myo-inositol 3-phosphate (1-18:0, 2-18:1) transport, vacuolar membrane-Golgi membrane (reversible), no gene assigned.
- H2O + 1-phosphatidyl-1D-myo-inositol 3,5-bisphosphate (1-18:1, 2-18:1) → phosphate + 1-phosphatidyl-1D-myo-inositol 3-phosphate (1-18:1, 2-18:1) in the vacuolar membrane. PI 3,5-P2 phosphatase (1-18:1, 2-18:1), vacuolar membrane (EC 3.1.3.-), encoded by VAC14 [A0A0X8HR50_9SACH] and FIG4 [A0A120K2C6_9SACH].
- 1-phosphatidyl-1D-myo-inositol 3-phosphate (1-18:1, 2-18:1) [vacuolar membrane] → 1-phosphatidyl-1D-myo-inositol 3-phosphate (1-18:1, 2-18:1) [endoplasmic reticulum membrane]. 1-phosphatidyl-1D-myo-inositol 3-phosphate (1-18:1, 2-18:1) transport, vacuolar membrane-ER membrane, no gene assigned.
- 1-phosphatidyl-1D-myo-inositol 3-phosphate (1-18:1, 2-18:1) [endoplasmic reticulum membrane] → 1-phosphatidyl-1D-myo-inositol 3-phosphate (1-18:1, 2-18:1) [vacuolar membrane]. 1-phosphatidyl-1D-myo-inositol 3-phosphate (1-18:1, 2-18:1) transport, vacuolar membrane-ER membrane (reversible), no gene assigned.
- 1-phosphatidyl-1D-myo-inositol 3-phosphate (1-18:1, 2-18:1) [vacuolar membrane] → 1-phosphatidyl-1D-myo-inositol 3-phosphate (1-18:1, 2-18:1) [Golgi membrane]. 1-phosphatidyl-1D-myo-inositol 3-phosphate (1-18:1, 2-18:1) transport, vacuolar membrane-Golgi membrane, no gene assigned.
- 1-phosphatidyl-1D-myo-inositol 3-phosphate (1-18:1, 2-18:1) [Golgi membrane] → 1-phosphatidyl-1D-myo-inositol 3-phosphate (1-18:1, 2-18:1) [vacuolar membrane]. 1-phosphatidyl-1D-myo-inositol 3-phosphate (1-18:1, 2-18:1) transport, vacuolar membrane-Golgi membrane (reversible), no gene assigned.
- H2O + episteryl palmitoleate → H+ + palmitoleate + episterol in the lipid particle. episteryl ester hydrolase (16:1), lipid particle (EC 3.1.1.13), encoded by YEH1 [A0A109V0S7_9SACH].
- palmitoleate [lipid particle] → palmitoleate [cytoplasm]. hexadecenoate (n-C16:1) transport, cytoplasm-lipid particle (reversible), no gene assigned.
- palmitoleate → 0.253405 fatty acid backbone + 0.254413 C16:1 chain in the cytoplasm. palmitoleate [cytoplasm] SLIME rxn, no gene assigned.
- palmitoleate [cytoplasm] → palmitoleate [peroxisome]. fatty acid transport, no gene assigned.
- palmitoleate [peroxisome] → palmitoleate [cytoplasm]. fatty acid transport (reversible), no gene assigned.
- palmitoleate [cytoplasm] → palmitoleate [endoplasmic reticulum membrane]. palmitoleate transport, cytoplasm-ER membrane, no gene assigned.
- palmitoleate [endoplasmic reticulum membrane] → palmitoleate [cytoplasm]. palmitoleate transport, cytoplasm-ER membrane (reversible), no gene assigned.
- palmitoleate [cytoplasm] → palmitoleate [lipid particle]. hexadecenoate (n-C16:1) transport, cytoplasm-lipid particle, no gene assigned.
- palmitoleate [cytoplasm] → palmitoleate [extracellular]. hexadecenoate (n-C16:1) transport (reversible), no gene assigned.
- palmitoleate [extracellular] → palmitoleate [cytoplasm]. hexadecenoate (n-C16:1) transport, no gene assigned.
- palmitoleate [cytoplasm] → palmitoleate [cell envelope]. palmitoleate transport, cell envelope-cytoplasm (reversible), no gene assigned.
- palmitoleate [cell envelope] → palmitoleate [cytoplasm]. palmitoleate transport, cell envelope-cytoplasm, no gene assigned.
- episterol [lipid particle] → episterol [endoplasmic reticulum membrane]. episterol transport, ER membrane-lipid particle (reversible), no gene assigned.
- episterol [endoplasmic reticulum membrane] → episterol [lipid particle]. episterol transport, ER membrane-lipid particle, no gene assigned.
- episterol [endoplasmic reticulum membrane] → episterol [cytoplasm]. episterol transport, cytoplasm-ER membrane (reversible), no gene assigned.
- episterol [cytoplasm] → episterol [endoplasmic reticulum membrane]. episterol transport, cytoplasm-ER membrane, no gene assigned.
- episterol [cytoplasm] → episterol [extracellular]. episterol transport (reversible), encoded by PDR11 [YIL013C] or AUS1 [YOR011W].
- episterol [extracellular] → episterol [cytoplasm]. episterol transport, encoded by PDR11 [YIL013C] or AUS1 [YOR011W].
- H2O + episteryl oleate → H+ + oleate + episterol in the lipid particle. episteryl ester hydrolase (18:1), lipid particle (EC 3.1.1.13), encoded by YEH1 [A0A109V0S7_9SACH].
- H2O + fecosteryl palmitoleate → fecosterol + H+ + palmitoleate in the lipid particle. fecosteryl ester hydrolase (16:1), lipid particle (EC 3.1.1.13), encoded by YEH1 [A0A109V0S7_9SACH].
- fecosterol [lipid particle] → fecosterol [endoplasmic reticulum membrane]. fecosterol transport, ER membrane-lipid particle (reversible), no gene assigned.
- fecosterol [endoplasmic reticulum membrane] → fecosterol [lipid particle]. fecosterol transport, ER membrane-lipid particle, no gene assigned.
- fecosterol [endoplasmic reticulum membrane] → fecosterol [cytoplasm]. fecosterol transport, cytoplasm-ER membrane (reversible), no gene assigned.
- fecosterol [cytoplasm] → fecosterol [endoplasmic reticulum membrane]. fecosterol transport, cytoplasm-ER membrane, no gene assigned.
- fecosterol [cytoplasm] → fecosterol [extracellular]. fecosterol transport (reversible), encoded by PDR11 [YIL013C] or AUS1 [YOR011W].
- fecosterol [extracellular] → fecosterol [cytoplasm]. fecosterol transport, encoded by PDR11 [YIL013C] or AUS1 [YOR011W].
- fecosterol [cytoplasm] → fecosterol [cell envelope]. fecosterol transport (reversible), encoded by PDR11 [YIL013C] or AUS1 [YOR011W].
- fecosterol [cell envelope] → fecosterol [cytoplasm]. fecosterol transport, encoded by PDR11 [YIL013C] or AUS1 [YOR011W].
- H2O + fecosteryl oleate → fecosterol + H+ + oleate in the lipid particle. fecosteryl ester hydrolase (18:1), lipid particle (EC 3.1.1.13), encoded by YEH1 [A0A109V0S7_9SACH].
- H2O + lanosteryl palmitoleate → H+ + palmitoleate + lanosterol in the lipid particle. lanosteryl ester hydrolase (16:1), lipid particle (EC 3.1.1.13), encoded by YEH1 [A0A109V0S7_9SACH].
- lanosterol [lipid particle] → lanosterol [endoplasmic reticulum membrane]. lanosterol transport, ER membrane-lipid particle (reversible), no gene assigned.
- lanosterol [endoplasmic reticulum membrane] → lanosterol [lipid particle]. lanosterol transport, ER membrane-lipid particle, no gene assigned.
- lanosterol [endoplasmic reticulum membrane] → lanosterol [cytoplasm]. lanosterol transport, cytoplasm-ER membrane (reversible), no gene assigned.
- lanosterol [cytoplasm] → lanosterol [endoplasmic reticulum membrane]. lanosterol transport, cytoplasm-ER membrane, no gene assigned.
- lanosterol [cytoplasm] → lanosterol [extracellular]. lanosterol transport (reversible), encoded by PDR11 [YIL013C] or AUS1 [YOR011W].
- lanosterol [extracellular] → lanosterol [cytoplasm]. lanosterol transport, encoded by PDR11 [YIL013C] or AUS1 [YOR011W].
- H2O + lanosteryl oleate → H+ + oleate + lanosterol in the lipid particle. lanosteryl ester hydrolase (18:1), lipid particle (EC 3.1.1.13), encoded by YEH1 [A0A109V0S7_9SACH].
- H2O + zymosteryl palmitoleate → H+ + zymosterol + palmitoleate in the lipid particle. zymosteryl ester hydrolase (16:1), lipid particle (EC 3.1.1.13), encoded by YEH1 [A0A109V0S7_9SACH].
- H2O + zymosteryl oleate → H+ + zymosterol + oleate in the lipid particle. zymosteryl ester hydrolase (18:1), lipid particle (EC 3.1.1.13), encoded by YEH1 [A0A109V0S7_9SACH].
- H2O + zymosteryl palmitoleate → H+ + zymosterol + palmitoleate in the cell envelope. zymosteryl ester hydrolase (16:1), cell envelope (EC 3.1.1.13), encoded by YEH2 [YLR020C].
- H2O + zymosteryl oleate → H+ + zymosterol + oleate in the cell envelope. zymosteryl ester hydrolase (18:1), cell envelope (EC 3.1.1.13), encoded by YEH2 [YLR020C].
- (R)-mevalonate [extracellular] → (R)-mevalonate [cytoplasm]. (R)-mevalonate transport, no gene assigned.
- (R)-mevalonate [cytoplasm] → (R)-mevalonate [extracellular]. (R)-mevalonate transport (reversible), no gene assigned.
- (R,R)-2,3-butanediol [cytoplasm] → (R,R)-2,3-butanediol [extracellular]. (R,R)-butanediol transport, no gene assigned.
- (R,R)-2,3-butanediol [extracellular] → (R,R)-2,3-butanediol [cytoplasm]. (R,R)-butanediol transport (reversible), no gene assigned.
- 5-formyltetrahydrofolic acid [extracellular] → 5-formyltetrahydrofolic acid [cytoplasm]. 5-formyltetrahydrofolic acid transport, no gene assigned.
- 5-formyltetrahydrofolic acid [cytoplasm] → 5-formyltetrahydrofolic acid [extracellular]. 5-formyltetrahydrofolic acid transport (reversible), no gene assigned.
- choline [extracellular] + H+ [extracellular] → choline [cytoplasm] + H+ [cytoplasm]. choline transport, encoded by HNM1 [A0A0X8HT46_9SACH].
- choline [cytoplasm] → choline [extracellular]. Protein PNS1 (pH nine-sensitive protein 1), encoded by PNS1 [A0A109V0A0_9SACH].
- choline [extracellular] → choline [cytoplasm]. Protein PNS1 (pH nine-sensitive protein 1) (reversible), encoded by PNS1 [A0A109V0A0_9SACH].
- choline [cytoplasm] → choline [cell envelope]. choline transport (reversible), encoded by HNM1 [A0A0X8HT46_9SACH] or PNS1 [A0A109V0A0_9SACH].
- choline [cell envelope] → choline [cytoplasm]. choline transport, encoded by HNM1 [A0A0X8HT46_9SACH] or PNS1 [A0A109V0A0_9SACH].
- CMP [mitochondrion] + CTP [cytoplasm] + H+ [cytoplasm] → CMP [cytoplasm] + CTP [mitochondrion] + H+ [mitochondrion]. CTP transport, encoded by RIM2 [A0A0X8HSX4_9SACH].
- CTP [mitochondrion] → CTP [mitochondrial membrane]. CTP transport, mitochondrion-mitochondrial membrane, encoded by RIM2 [A0A0X8HSX4_9SACH].
- CTP [mitochondrial membrane] → CTP [mitochondrion]. CTP transport, mitochondrion-mitochondrial membrane (reversible), encoded by RIM2 [A0A0X8HSX4_9SACH].
- CTP + phosphatidate → diphosphate + H+ + CDP-diacylglycerol in the mitochondrion. CTP:phosphatidate cytidyltransferase (EC 2.7.7.41), encoded by TAM41 [A0A109UXV9_9SACH].
- diphosphate + H+ + CDP-diacylglycerol → CTP + phosphatidate in the mitochondrion. CTP:phosphatidate cytidyltransferase (reversible) (EC 2.7.7.41), encoded by TAM41 [A0A109UXV9_9SACH].
- CMP [mitochondrion] + CTP [cytoplasm] + 2 H+ [cytoplasm] → CMP [cytoplasm] + CTP [mitochondrion] + 2 H+ [mitochondrion]. CTP/CMP antiport, encoded by RIM2 [A0A0X8HSX4_9SACH].
- ergosterol [extracellular] → ergosterol [cytoplasm]. ergosterol transport, encoded by PDR11 [YIL013C] or AUS1 [YOR011W].
- ergosterol [cytoplasm] → ergosterol [lipid particle]. ergosterol transport, no gene assigned.
- ergosterol [lipid particle] → ergosterol [cytoplasm]. ergosterol transport (reversible), no gene assigned.
- ergosterol [cytoplasm] → ergosterol [cell envelope]. ergosterol transport, encoded by PDR11 [YIL013C] or AUS1 [YOR011W].
- ergosterol [cell envelope] → ergosterol [cytoplasm]. ergosterol transport, encoded by PDR11 [YIL013C] or AUS1 [YOR011W].
- ergosterol [cytoplasm] → ergosterol [endoplasmic reticulum membrane]. ergosterol transport, cytoplasm-ER membrane, no gene assigned.
- ergosterol [endoplasmic reticulum membrane] → ergosterol [cytoplasm]. ergosterol transport, cytoplasm-ER membrane (reversible), no gene assigned.
- ergosterol [cytoplasm] → ergosterol [extracellular]. ergosterol transport (reversible), encoded by PDR11 [YIL013C] or AUS1 [YOR011W].
- ergosterol [cytoplasm] → ergosterol [endoplasmic reticulum]. ergosterol transport (reversible), no gene assigned.
- ergosterol [endoplasmic reticulum] → ergosterol [cytoplasm]. ergosterol transport, no gene assigned.
- ergosterol [endoplasmic reticulum] → ergosterol [endoplasmic reticulum membrane]. ergosterol transport, ER-ER membrane, no gene assigned.
- ergosterol [endoplasmic reticulum membrane] → ergosterol [endoplasmic reticulum]. ergosterol transport, ER-ER membrane (reversible), no gene assigned.
- ethanolamine [extracellular] → ethanolamine [cytoplasm]. ethanolamine transport, encoded by HNM1 [A0A0X8HT46_9SACH].
- ethanolamine [cytoplasm] → ethanolamine [extracellular]. ethanolamine transport (reversible), encoded by HNM1 [A0A0X8HT46_9SACH].
- folate [extracellular] → folate [cytoplasm]. folic acid transport, no gene assigned.
- folate [cytoplasm] → folate [extracellular]. folic acid transport (reversible), no gene assigned.
- guanine [extracellular] + H+ [extracellular] → guanine [cytoplasm] + H+ [cytoplasm]. guanine transport, encoded by AW171_hschr31863 [A0A109UYK5_9SACH] or FCY21 [YER060W] or FCY22 [YER060W-A].
- guanine [cytoplasm] → guanine [mitochondrion]. guanine transport, no gene assigned.
- guanine [mitochondrion] → guanine [cytoplasm]. guanine transport (reversible), no gene assigned.
- guanine [cytoplasm] + H+ [cytoplasm] → guanine [extracellular] + H+ [extracellular]. guanine transport (reversible), encoded by AW171_hschr31863 [A0A109UYK5_9SACH] or FCY21 [YER060W] or FCY22 [YER060W-A].
- isopentenyl diphosphate [cytoplasm] → isopentenyl diphosphate [mitochondrion]. isopentenyl diphosphate transport, no gene assigned.
- isopentenyl diphosphate [mitochondrion] → isopentenyl diphosphate [cytoplasm]. isopentenyl diphosphate transport (reversible), no gene assigned.
- isopentenyl diphosphate + prenyl diphosphate(3-) → diphosphate + geranyl diphosphate in the cytoplasm. dimethylallyltranstransferase (EC 2.5.1.1, 2.5.1.10), encoded by A0A0X8HRZ4_9SACH.
- isopentenyl diphosphate + geranyl diphosphate → farnesyl diphosphate + diphosphate in the cytoplasm. geranyltranstransferase (EC 2.5.1.1, 2.5.1.10), encoded by A0A0X8HRZ4_9SACH.
- farnesyl diphosphate [cytoplasm] → farnesyl diphosphate [mitochondrion]. farnesyl diphosphate transport, no gene assigned.
- farnesyl diphosphate [mitochondrion] → farnesyl diphosphate [cytoplasm]. farnesyl diphosphate transport (reversible), no gene assigned.
- farnesyl diphosphate [cytoplasm] → farnesyl diphosphate [lipid particle]. farnesyl diphosphate transport, no gene assigned.
- farnesyl diphosphate [lipid particle] → farnesyl diphosphate [cytoplasm]. farnesyl diphosphate transport (reversible), no gene assigned.
- H+ [extracellular] + L-arginine [extracellular] → H+ [cytoplasm] + L-arginine [cytoplasm]. L-arganine transport, encoded by CAN1 [YEL063C] or GAP1 [YKR039W] or ALP1 [YNL270C].
- H+ [vacuole] + L-arginine [cytoplasm] → H+ [cytoplasm] + L-arginine [vacuole]. L-arganine transport, encoded by YPQ1 [YOL092W].
- H+ [cytoplasm] + L-arginine [cytoplasm] → H+ [extracellular] + L-arginine [extracellular]. L-arganine transport (reversible), encoded by CAN1 [YEL063C] or GAP1 [YKR039W] or ALP1 [YNL270C].
- ATP + L-arginine → ADP + H+ + N(omega)-phospho-L-arginine in the cytoplasm. ATP:L-arginine Nomega-phosphotransferase (reversible) (EC 2.7.3.3), no gene assigned.
- ADP + H+ + N(omega)-phospho-L-arginine → ATP + L-arginine in the cytoplasm. ATP:L-arginine Nomega-phosphotransferase (EC 2.7.3.3), no gene assigned.
- H+ [cytoplasm] + N(omega)-phospho-L-arginine [cytoplasm] → H+ [extracellular] + N(omega)-phospho-L-arginine [extracellular]. L-arginine phosphate transport in/out via proton symport (reversible), no gene assigned.
- H+ [extracellular] + N(omega)-phospho-L-arginine [extracellular] → H+ [cytoplasm] + N(omega)-phospho-L-arginine [cytoplasm]. L-arginine phosphate transport in/out via proton symport, no gene assigned.
- H+ [extracellular] + L-asparagine [extracellular] → H+ [cytoplasm] + L-asparagine [cytoplasm]. L-asparagine transport, encoded by AGP1 [YCL025C] or AW171_hschr31352 [A0A120K1L6_9SACH] or GAP1 [YKR039W] or DIP5 [A0A109UW57_9SACH].
- H+ [vacuole] + L-asparagine [cytoplasm] → H+ [cytoplasm] + L-asparagine [vacuole]. L-asparagine transport, encoded by AVT1 [A0A109V0C4_9SACH].
- L-asparagine [cytoplasm] → L-asparagine [mitochondrion]. asparagine transport, encoded by AW171_hschr31352 [A0A120K1L6_9SACH].
- H+ [cytoplasm] + L-asparagine [cytoplasm] → H+ [extracellular] + L-asparagine [extracellular]. L-asparagine transport (reversible), encoded by AGP1 [YCL025C] or AW171_hschr31352 [A0A120K1L6_9SACH] or GAP1 [YKR039W] or DIP5 [A0A109UW57_9SACH].
- H+ [vacuole] + L-aspartate [vacuole] → H+ [cytoplasm] + L-aspartate [cytoplasm]. L-aspartate transport, encoded by AVT6 [YER119C].
- H+ [vacuole] + L-glutamate [vacuole] → H+ [cytoplasm] + L-glutamate [cytoplasm]. L-glutamate transport, encoded by AVT6 [YER119C].
- H+ [vacuole] + L-histidine [cytoplasm] → H+ [cytoplasm] + L-histidine [vacuole]. L-histidine transport, vacuolar, encoded by YPQ1 [YOL092W] or VBA3 [YCL069W].
- H+ [extracellular] + L-histidine [extracellular] → H+ [cytoplasm] + L-histidine [cytoplasm]. L-histidine transport, encoded by TAT1 [YBR069C] or HIP1 [YGR191W] or GAP1 [YKR039W].
- H+ [cytoplasm] + L-histidine [cytoplasm] → H+ [extracellular] + L-histidine [extracellular]. L-histidine transport (reversible), encoded by TAT1 [YBR069C] or HIP1 [YGR191W] or GAP1 [YKR039W].
- H+ [vacuole] + L-leucine [cytoplasm] → H+ [cytoplasm] + L-leucine [vacuole]. L-leucine transport, vacuoluar, encoded by AVT1 [A0A109V0C4_9SACH].
- H+ [extracellular] + L-leucine [extracellular] → H+ [cytoplasm] + L-leucine [cytoplasm]. L-leucine transport, encoded by BAP2 [YBR068C] or TAT1 [YBR069C] or AGP1 [YCL025C] or BAP3 [YDR046C] or AW171_hschr31352 [A0A120K1L6_9SACH] or GAP1 [YKR039W].
- H+ [cytoplasm] + L-leucine [cytoplasm] → H+ [extracellular] + L-leucine [extracellular]. L-leucine transport (reversible), encoded by BAP2 [YBR068C] or TAT1 [YBR069C] or AGP1 [YCL025C] or BAP3 [YDR046C] or AW171_hschr31352 [A0A120K1L6_9SACH] or GAP1 [YKR039W].
- H+ [vacuole] + L-lysine [cytoplasm] → H+ [cytoplasm] + L-lysine [vacuole]. L-lysine transport, encoded by YPQ1 [YOL092W] or VBA3 [YCL069W].
- H+ [extracellular] + L-lysine [extracellular] → H+ [cytoplasm] + L-lysine [cytoplasm]. L-lysine transport, encoded by GAP1 [YKR039W] or LYP1 [A0A120K1M4_9SACH].
- H+ [cytoplasm] + L-lysine [cytoplasm] → H+ [extracellular] + L-lysine [extracellular]. L-lysine transport (reversible), encoded by GAP1 [YKR039W] or LYP1 [A0A120K1M4_9SACH].
- H+ [extracellular] + L-phenylalanine [extracellular] → H+ [cytoplasm] + L-phenylalanine [cytoplasm]. L-phenylalanine transport, encoded by BAP2 [YBR068C] or AGP1 [YCL025C] or BAP3 [YDR046C] or GAP1 [YKR039W] or TAT2 [YOL020W].
- L-phenylalanine [cytoplasm] → L-phenylalanine [mitochondrion]. phenylalanine transport, no gene assigned.
- H+ [cytoplasm] + L-phenylalanine [cytoplasm] → H+ [extracellular] + L-phenylalanine [extracellular]. L-phenylalanine transport (reversible), encoded by BAP2 [YBR068C] or AGP1 [YCL025C] or BAP3 [YDR046C] or GAP1 [YKR039W] or TAT2 [YOL020W].
- H+ [extracellular] + L-proline [extracellular] → H+ [cytoplasm] + L-proline [cytoplasm]. L-proline transport, encoded by GAP1 [YKR039W] or PUT4 [A0A120K213_9SACH].
- L-proline [cytoplasm] → L-proline [mitochondrion]. L-proline transport, no gene assigned.
- ATP + L-proline + tRNA(Pro) → AMP + diphosphate + Pro-tRNA(Pro) in the mitochondrion. L-proline:tRNA(Pro) ligase (AMP-forming) (EC 6.1.1.15), encoded by AIM10 [A0A109UXZ8_9SACH].
- L-proline [mitochondrion] → L-proline [cytoplasm]. L-proline transport (reversible), no gene assigned.
- H+ [cytoplasm] + L-proline [cytoplasm] → H+ [extracellular] + L-proline [extracellular]. L-proline transport (reversible), encoded by GAP1 [YKR039W] or PUT4 [A0A120K213_9SACH].
- H+ [extracellular] + L-serine [extracellular] → H+ [cytoplasm] + L-serine [cytoplasm]. L-serine transport, encoded by AGP1 [YCL025C] or AW171_hschr31352 [A0A120K1L6_9SACH] or GAP1 [YKR039W] or DIP5 [A0A109UW57_9SACH] or TMS1 [A0A0X8HVD1_9SACH].
- L-serine [cytoplasm] → L-serine [endoplasmic reticulum]. L-serine transport, encoded by GAP1 [YKR039W].
- L-serine [endoplasmic reticulum] → L-serine [cytoplasm]. L-serine transport (reversible), encoded by GAP1 [YKR039W].
- L-serine [cytoplasm] → L-serine [mitochondrion]. serine transport, encoded by AW171_hschr31352 [A0A120K1L6_9SACH].
- L-serine [mitochondrion] → L-serine [cytoplasm]. serine transport (reversible), encoded by AW171_hschr31352 [A0A120K1L6_9SACH].
- L-serine [cytoplasm] → L-serine [endoplasmic reticulum membrane]. L-serine transport, cytoplasm-ER membrane, encoded by GAP1 [YKR039W].
- L-serine [endoplasmic reticulum membrane] → L-serine [cytoplasm]. L-serine transport, cytoplasm-ER membrane (reversible), encoded by GAP1 [YKR039W].
- H+ [cytoplasm] + L-serine [cytoplasm] → H+ [extracellular] + L-serine [extracellular]. L-serine transport (reversible), encoded by AGP1 [YCL025C] or AW171_hschr31352 [A0A120K1L6_9SACH] or GAP1 [YKR039W] or DIP5 [A0A109UW57_9SACH] or TMS1 [A0A0X8HVD1_9SACH].
- H+ [extracellular] + L-threonine [extracellular] → H+ [cytoplasm] + L-threonine [cytoplasm]. L-threonine transport, encoded by TAT1 [YBR069C] or AGP1 [YCL025C] or BAP3 [YDR046C] or AW171_hschr31352 [A0A120K1L6_9SACH] or GAP1 [YKR039W].
- L-threonine [cytoplasm] → L-threonine [mitochondrion]. threonine transport, encoded by AW171_hschr31352 [A0A120K1L6_9SACH].
- L-threonine [cytoplasm] → L-threonine [vacuole]. L-threonine transport, vacuoluar, no gene assigned.
- L-threonine [vacuole] → L-threonine [cytoplasm]. L-threonine transport, vacuoluar (reversible), no gene assigned.
- H+ [cytoplasm] + L-threonine [cytoplasm] → H+ [extracellular] + L-threonine [extracellular]. L-threonine transport (reversible), encoded by TAT1 [YBR069C] or AGP1 [YCL025C] or BAP3 [YDR046C] or AW171_hschr31352 [A0A120K1L6_9SACH] or GAP1 [YKR039W].
- H+ [extracellular] + L-tryptophan [extracellular] → H+ [cytoplasm] + L-tryptophan [cytoplasm]. L-tryptophan transport, encoded by BAP2 [YBR068C] or TAT1 [YBR069C] or BAP3 [YDR046C] or GAP1 [YKR039W] or TAT2 [YOL020W].
- L-tryptophan [cytoplasm] → L-tryptophan [mitochondrion]. tryptophan transport, no gene assigned.
- H+ [cytoplasm] + L-tryptophan [cytoplasm] → H+ [extracellular] + L-tryptophan [extracellular]. L-tryptophan transport (reversible), encoded by BAP2 [YBR068C] or TAT1 [YBR069C] or BAP3 [YDR046C] or GAP1 [YKR039W] or TAT2 [YOL020W].
- H+ [vacuole] + L-tyrosine [cytoplasm] → H+ [cytoplasm] + L-tyrosine [vacuole]. L-tyrosine transport, encoded by AVT1 [A0A109V0C4_9SACH].
- H+ [extracellular] + L-tyrosine [extracellular] → H+ [cytoplasm] + L-tyrosine [cytoplasm]. L-tyrosine transport, encoded by BAP2 [YBR068C] or TAT1 [YBR069C] or AGP1 [YCL025C] or BAP3 [YDR046C] or GAP1 [YKR039W] or TAT2 [YOL020W].
- L-tyrosine [cytoplasm] → L-tyrosine [mitochondrion]. tyrosine transport, no gene assigned.
- L-tyrosine [cytoplasm] → L-tyrosine [peroxisome]. tyrosine transport, no gene assigned.
- L-tyrosine [peroxisome] → L-tyrosine [cytoplasm]. tyrosine transport (reversible), no gene assigned.
- H+ [cytoplasm] + L-tyrosine [cytoplasm] → H+ [extracellular] + L-tyrosine [extracellular]. L-tyrosine transport (reversible), encoded by BAP2 [YBR068C] or TAT1 [YBR069C] or AGP1 [YCL025C] or BAP3 [YDR046C] or GAP1 [YKR039W] or TAT2 [YOL020W].
- H+ [extracellular] + L-valine [extracellular] → H+ [cytoplasm] + L-valine [cytoplasm]. L-valine transport, encoded by BAP2 [YBR068C] or TAT1 [YBR069C] or AGP1 [YCL025C] or BAP3 [YDR046C] or GAP1 [YKR039W].
- L-valine [cytoplasm] → L-valine [mitochondrion]. valine transport, no gene assigned.
- L-valine [mitochondrion] → L-valine [cytoplasm]. valine transport (reversible), no gene assigned.
- H+ [cytoplasm] + L-valine [cytoplasm] → H+ [extracellular] + L-valine [extracellular]. L-valine transport (reversible), encoded by BAP2 [YBR068C] or TAT1 [YBR069C] or AGP1 [YCL025C] or BAP3 [YDR046C] or GAP1 [YKR039W].
- nicotinate [extracellular] → nicotinate [cytoplasm]. nicotinate transport, encoded by AW171_hschr53126 [A0A0X8HTJ2_9SACH].
- H+ [cytoplasm] + nicotinate [cytoplasm] → H+ [mitochondrion] + nicotinate [mitochondrion]. nicotinate transport, no gene assigned.
- H+ [mitochondrion] + nicotinate [mitochondrion] → H+ [cytoplasm] + nicotinate [cytoplasm]. nicotinate transport (reversible), no gene assigned.
- nicotinate [cytoplasm] → nicotinate [extracellular]. nicotinate transport (reversible), encoded by AW171_hschr53126 [A0A0X8HTJ2_9SACH].
- stearate [cytoplasm] → stearate [peroxisome]. octadecanoate (n-C18:0) transport, encoded by PXA2 [A0A0X8HR74_9SACH] and PXA1 [A0A109UX13_9SACH].
- stearate [peroxisome] → stearate [cytoplasm]. octadecanoate (n-C18:0) transport (reversible), encoded by PXA2 [A0A0X8HR74_9SACH] and PXA1 [A0A109UX13_9SACH].
- stearate → 0.283475 fatty acid backbone + 0.284483 C18:0 chain in the cytoplasm. stearate [cytoplasm] SLIME rxn, no gene assigned.
- stearate [cytoplasm] → stearate [endoplasmic reticulum membrane]. stearate transport, cytoplasm-ER membrane, no gene assigned.
- stearate [endoplasmic reticulum membrane] → stearate [cytoplasm]. stearate transport, cytoplasm-ER membrane (reversible), no gene assigned.
- stearate [cytoplasm] → stearate [lipid particle]. octadecanoate (n-C18:0) transport, cytoplasm-lipid particle, no gene assigned.
- stearate [lipid particle] → stearate [cytoplasm]. octadecanoate (n-C18:0) transport, cytoplasm-lipid particle (reversible), no gene assigned.
- stearate [cytoplasm] → stearate [extracellular]. octadecanoate (n-C18:0) transport (reversible), no gene assigned.
- stearate [extracellular] → stearate [cytoplasm]. octadecanoate (n-C18:0) transport, no gene assigned.
- stearate [cytoplasm] → stearate [cell envelope]. stearate transport, cell envelope-cytoplasm (reversible), no gene assigned.
- stearate [cell envelope] → stearate [cytoplasm]. stearate transport, cell envelope-cytoplasm, no gene assigned.
- stearate [cytoplasm] → stearate [mitochondrial membrane]. stearate transport, mitochondrial membrane-cytoplasm (reversible), no gene assigned.
- stearate [mitochondrial membrane] → stearate [cytoplasm]. stearate transport, mitochondrial membrane-cytoplasm, no gene assigned.
- (R)-pantothenate [extracellular] + H+ [extracellular] → (R)-pantothenate [cytoplasm] + H+ [cytoplasm]. pantothenate transport, encoded by FEN2 [A0A109UYV4_9SACH].
- (R)-pantothenate [cytoplasm] + H+ [cytoplasm] → (R)-pantothenate [extracellular] + H+ [extracellular]. pantothenate transport (reversible), encoded by FEN2 [A0A109UYV4_9SACH].
- H+ [extracellular] + potassium [extracellular] → H+ [cytoplasm] + potassium [cytoplasm]. potassium transport, encoded by NHX1 [A0A109UZV0_9SACH] or TRK1 [A0A109UX23_9SACH].